Fatty acid biosynthesis in Mycobacterium gordonae

Class: Lipid metabolism. Proteins placed by automatic annotation (unreviewed entries).

Member: mycobacterial beta-ketoacyl-[acyl carrier protein] synthase III (EC 2.3.1.301). Genes: fabH (AWC08_06755, A0A1A6BEL0)
  dodecanoyl-CoA + malonyl-[ACP] + H(+) = 3-oxotetradecanoyl-[ACP] + CO2 + CoA [RHEA:43640]
Other members. Genes: AWC08_23990 (A0A1A6BB57), acpP (AWC08_05495, A0A1A6BBJ0), AWC08_00035 (A0A1A6BJH9), AWC08_29205 (A0A1A6BJZ8), AWC08_18795 (A0A1A6BKY1), AWC08_00015 (A0A1A6BMP7), AWC08_07510 (A0A1X1VHF2), AWC08_28440 (A0A1X1W868)
